Organism: Homo sapiens
Evidence: text mining, prediction, high-throughput screens or automatic expansion of pathway diagrams; not curated as such by hand

Text-mined or predicted regulation:
- CUX1 (Homeobox protein cut-like 1) induces transcription of [this gene product] [ExTRI; PMID 9218488]
- CUX1 (Protein CASP) induces transcription of [this gene product] [ExTRI; PMID 9218488]
- IRF9 (Interferon regulatory factor 9) induces transcription of [this gene product] [ARACNe-GTEx, ExTRI, KEGG, DoRothEA confidence D; PMID 15145216]
- SATB1 (DNA-binding protein SATB1) induces transcription of [this gene product] [ExTRI; PMID 9218488]
- SP1 (Transcription factor Sp1) induces transcription of [this gene product] [ExTRI; PMID 10567409]
- SP3 (Transcription factor Sp3) induces transcription of [this gene product] [ExTRI; PMID 10567409]
- ZNF148 (Zinc finger protein 148) induces transcription of [this gene product] [ExTRI; PMID 16825291]
- Transcription factors without a cited paper, each regulates transcription of [this gene product]: CTCF, ESR1, FOXA1, GATA3, TFAP2C [PAZAR, DoRothEA confidence D]; EP300 [ENCODE-distal]

Target: OAS1
Identifier: P00973
Protein name: 2'-5'-oligoadenylate synthase 1